EMBL GEMs Cucumibacter marinus DSM 18995: Amino Acid Metabolism
Organism: Cucumibacter marinus DSM 18995
3 reactions and 3 genes.
The model file names no subsystems; reactions are grouped by the subsystem or pathway that their identifiers have in BiGG, VMH, KEGG or MetaCyc, so a group may be only a fragment of its pathway.

1. L-alanine dehydrogenase (ALAD_L), EC 1.4.1.1
   L-Alanine + H2O + Nicotinamide adenine dinucleotide → H+ + Nicotinamide adenine dinucleotide - reduced + Ammonium + Pyruvate  (cytosol)
   Genes: WP_029040745.1

2. Ornithine transacetylase (ORNTAC), EC 2.3.1.35
   N2-Acetyl-L-ornithine + L-Glutamate ⇌ N-Acetyl-L-glutamate + Ornithine  (cytosol)
   Genes: WP_035873197.1 or WP_051332244.1

3. Phosphoserine:homoserine phosphotransferase (STPT1)
   L-Homoserine + O-Phospho-L-serine → O-Phospho-L-homoserine + L-Serine  (cytosol)